Organism: Arabidopsis thaliana Ler
Source: LerCyc enzyme list, placed on PMN pathways by enzyme name (computationally predicted pathway/genome database)

Reactions in order:
1. nicotinamide + H2O => ammonium + nicotinate (EC 3.5.1.19)
   enzyme: nicotinamidase, encoded by GENE-AXX17_AT5G22780, GENE-AXX17_AT5G08950, GENE-AXX17_AT3G19030, GENE-AXX17_AT2G18160, GENE-AXX17_AT1G08800, GENE-AXX17_AT5G22770
   follows step 5
2. nicotinate + 5-phospho-α-D-ribose 1-diphosphate + ATP + H2O => β-nicotinate D-ribonucleotide + diphosphate + ADP + phosphate (EC 6.3.4.21)
   enzyme: nicotinate phosphoribosyltransferase, encoded by GENE-AXX17_ATUG04520, GENE-AXX17_AT2G19090, GENE-AXX17_AT4G42090
3. β-nicotinate D-ribonucleotide + ATP + H+ => nicotinate adenine dinucleotide + diphosphate (EC 2.7.7.18)
   enzyme: nicotinate-mononucleotide adenylyltransferase, encoded by GENE-AXX17_AT5G54960
4. ATP + nicotinate adenine dinucleotide + L-glutamine + H2O => H+ + L-glutamate + AMP + diphosphate + NAD+ (EC 6.3.5.1)
   enzyme: NAD+ synthetase, glutamine dependent, encoded by GENE-AXX17_AT1G49580
5. a [histone]-N6-acetyl-L-lysine + NAD+ + H2O => a [histone]-L-lysine + 2''-O-acetyl-ADP-ribose + nicotinamide (EC 2.3.1.286)
   no enzyme is linked to this step in the database

Genes (11): GENE-AXX17_AT5G22780, GENE-AXX17_AT5G08950, GENE-AXX17_AT3G19030, GENE-AXX17_AT2G18160, GENE-AXX17_AT1G08800, GENE-AXX17_AT5G22770, GENE-AXX17_ATUG04520, GENE-AXX17_AT2G19090, GENE-AXX17_AT4G42090, GENE-AXX17_AT5G54960, GENE-AXX17_AT1G49580

Pathway name: NAD salvage pathway V (PNC V cycle)

Identifier: PWY3O-4107
Synonyms: Preiss-Handler pathway
Pathway class: NAD Biosynthesis
Linked pathways: β-nicotinate D-ribonucleotide -> NAD de novo biosynthesis II (from tryptophan) -> nicotinate riboside salvage pathway I; nicotinamide -> nicotinamide riboside salvage pathway II; NAD+ -> NAD salvage pathway IV (from nicotinamide riboside)
Evidence in the reference record: computational
References: PMID 11884393

Summary (from the reference record of this pathway):
Nicotinamide adenine dinucleotide (NAD) is an essential cofactor for cellular redox reactions and energy metabolism. NAD also has been shown to be an important substrate in a variety of biological processes, including transcriptional regulation, DNA repair, calcium-dependent signaling pathways, calorie-restriction-mediated life-span extension and age-associated diseases [PMID 12736687, 12648681]. NAD appears to affect these processes by regulating the Sir2p family of NAD-dependent deacetylases (Sirtuins) [PMID 12648681]. 

There are a number of pathways for NAD biosynthesis. In yeast and most other organisms, the two major pathways are de novo synthesis of NAD (the de novo pathway) and regeneration of NAD from its nicotinamide degradation products (the NAD salvage pathway) [PMID 12972620, 12648681]. NAD is synthesized de novo from tryptophan via kynurenine [PMID 12972620]. In this pathway tryptophan is converted to nicotinic acid mononucleotide (NAMN) in 6 enzymatic steps (catalyzed by Bna1-2p, and Bna4-7p) and one non-enzymatic step [PMID 12972620]. At NAMN the de novo pathway converges with the NAD salvage pathway and the last two steps to NAD are shared [PMID 12972620, 12648681]. In the yeast NAD salvage pathway, the vitamin precursors nicotinamide and nicotinic acid are converted to NAMN, the point of convergence with the de novo pathway [PMID 12648681]. The steps from nicotinic acid to NAD were elucidated by Preiss and Handler and are sometimes referred to as the Preiss-Handler pathway [PMID 13416279, 13563526]. Yeast can also import extracellular nicotinic acid into the cell by the permease Tna1p and then convert it into NAD via the Preiss-Handler pathway [PMID 12648681].

There are four additional pathways for synthesizing NAD in yeast: two salvage pathways from the vitamin precursor nicotinamide riboside (NR) and two salvage pathways from nicotinic acid riboside (NaR) [PMID 15137942, 17482543, 17914902]. Three of these salvage pathways converge first with the NAD salvage pathway and then with the de novo pathway, while the fourth, the NR salvage pathway I, is independent of both of these pathways. In the NR salvage pathway I, NR is phosphorylated to nicotinamide mononucleotide by the kinase Nrk1p, and then adenylated to NAD by Nma1p or Nma2p [PMID 15137942]. Bacteria such as Haemophilus influenza that lack the enzymes of the de novo and Preiss-Handler pathway can synthesize NAD from NR and nicotinamide mononucleotide as well [PMID 15137942]. Humans also appear to have this NR salvage pathway [PMID 15137942]. Yeast have a second NR salvage pathway (NR salvage pathway II) that is independent of Nrk1p; in NR salvage pathway II NR is split into a ribosyl product and nicotinamide, which is subsequently converted to NAD via enzymes of the NAD salvage pathway and de novo pathway [PMID 17482543]. The initial steps in the two NaR salvage pathways are similar to those of the NR salvage pathways and are catalyzed by the same enzymes; Nrk1p catalyzes the first step in the NR and NaR salvage pathways I and Urh1p and Pnp1p catalyze the first steps of the NR and NaR salvage pathways II [PMID 17914902].
